A KEGG organism pathway
Organism: Alkalimarinus alittae (Prokaryotes > Bacteria > other Gammaproteobacteria > Alkalimarinus)
Projected from a reference pathway through KEGG orthologs, so not all of it need apply to this organism.

Reaction sequence 1:
Step 1: Nitrate <=> Nitrite. Nitrite + Acceptor + H2O <=> Nitrate + Reduced acceptor (R00798, EC 1.7.99.-). Catalysed by assimilatory nitrate reductase catalytic subunit: NKI27_15705; nitrate reductase (cytochrome): napA (NKI27_01430); nitrate reductase (cytochrome), electron transfer subunit: NKI27_01425.
  Alternative to step 1: Nitrate => Nitrite. 2 Ferrocytochrome + Nitrate <=> 2 Ferricytochrome + Nitrite + H2O (R03071, EC 1.9.6.1). Catalysed by nitrate reductase (cytochrome): napA.
Step 2: Nitrite => Nitric oxide. Nitric oxide + H2O + Ferricytochrome c <=> Nitrite + Ferrocytochrome c + H+ (R00783, EC 1.7.2.1). Catalysed by nitrite reductase (NO-forming) / hydroxylamine reductase: NKI27_07190. Alternatively: Nitric oxide + H2O + Oxidized azurin <=> Nitrite + Reduced azurin + H+ (R00785, EC 1.7.2.1). Catalysed by nitrite reductase (NO-forming) / hydroxylamine reductase: NKI27_07190.
Step 3: Nitric oxide => Nitrous oxide. 2 Nitric oxide + 2 Ferrocytochrome c + 2 H+ <=> Nitrous oxide + 2 Ferricytochrome c + H2O (R00294, EC 1.7.2.5). Catalysed by nitric oxide reductase subunit C: NKI27_07195; nitric oxide reductase subunit B: NKI27_07200.
Step 4: Nitrous oxide => Nitrogen. Nitrogen + 2 Ferricytochrome c + H2O <=> Nitrous oxide + 2 Ferrocytochrome c + 2 H+ (R02804, EC 1.7.2.4). Catalysed by nitrous-oxide reductase: nosZ (NKI27_02965).

Reaction sequence 2:
Step 1: Nitrate <=> Nitrite. Reaction R00798 (NKI27_15705, napA, NKI27_01425), as in step 1 of reaction sequence 1.
Step 2: Nitrite => Ammonia. Ammonia + 3 NAD+ + 2 H2O <=> Nitrite + 3 NADH + 3 H+ (R00787, EC 1.7.1.4). Catalysed by nitrite reductase [NAD(P)H] small subunit: nirD (NKI27_15700); nitrite reductase [NAD(P)H] large subunit: nirB (NKI27_15695). Alternatively: Ammonia + 3 NADP+ + 2 H2O <=> Nitrite + 3 NADPH + 3 H+ (R00789, EC 1.7.1.4). Catalysed by nitrite reductase [NAD(P)H] small subunit: nirD; nitrite reductase [NAD(P)H] large subunit: nirB.

Further reactions:
  Ammonia => L-Glutamine. ATP + L-Glutamate + Ammonia <=> ADP + Orthophosphate + L-Glutamine (R00253, EC 6.3.1.2). Catalysed by glutamine synthetase: NKI27_02390, NKI27_13225, glnA (NKI27_17200).
  L-Glutamate <=> Ammonia. L-Glutamate + NAD+ + H2O <=> 2-Oxoglutarate + Ammonia + NADH + H+ (R00243, EC 1.4.1.2). Catalysed by glutamate dehydrogenase: NKI27_07525.
  L-Glutamate <=> Ammonia. L-Glutamate + NADP+ + H2O <=> 2-Oxoglutarate + Ammonia + NADPH + H+ (R00248, EC 1.4.1.13, 1.4.1.4). Catalysed by glutamate dehydrogenase (NADP+): gdhA (NKI27_02200); glutamate synthase (NADPH) large chain: gltB (NKI27_16455); glutamate synthase (NADPH) small chain: NKI27_16450.
  L-Glutamine => L-Glutamate. 2 L-Glutamate + NADP+ <=> L-Glutamine + 2-Oxoglutarate + NADPH + H+ (R00114, EC 1.4.1.13). Catalysed by glutamate synthase (NADPH) large chain: gltB; glutamate synthase (NADPH) small chain: NKI27_16450.
  CO2 => HCO3-. HCO3- + H+ <=> CO2 + H2O (R10092, EC 4.2.1.1). Catalysed by carbonic anhydrase: NKI27_15580.
  HCO3- + Cyanate => Carbamate. Cyanate + H+ + HCO3- <=> CO2 + Carbamate (R03546, EC 4.2.1.104). Catalysed by cyanate lyase: cynS (NKI27_10725).
  Hydroxylamine => Ammonia. Ammonia + NAD+ + H2O <=> Hydroxylamine + NADH + H+ (R00143, EC 1.7.99.1). Catalysed by nitrite reductase (NO-forming) / hydroxylamine reductase: NKI27_07190.
  Formamide => Ammonia + Formate. Formamide + H2O <=> Formate + Ammonia (R00524, EC 3.5.1.49). Catalysed by formamidase: NKI27_03280.

Other genes on the map:
  NKI27_15690: NarK family nitrate/nitrite MFS transporter [K02575]

The pathway described above: Nitrogen metabolism - Alkalimarinus alittae
KEGG pathway alkm00910
Class: Metabolism > Energy metabolism

The biological process of the nitrogen cycle is a complex interplay among different microorganisms catalyzing different reactions, where nitrogen is found in various oxidation states ranging from +5 in nitrate to -3 in ammonia. The core nitrogen cycle involves four reduction pathways and two oxidation pathways. Nitrogen fixation is the process of reducing atmospheric molecular nitrogen to ammonia, a biologically useful reduced form incorporated into amino acids and other vital compounds. The ability of fixing atmospheric nitrogen by the nitrogenase enzyme complex is present in restricted prokaryotes (diazotrophs). The other reduction pathways are assimilatory nitrate reduction and dissimilatory nitrate reduction both for conversion to ammonia, and denitrification. Denitrification is a respiration in which nitrate or nitrite is reduced as a terminal electron acceptor under low oxygen or anoxic conditions, producing gaseous nitrogen compounds (N2, NO and N2O) to the atmosphere. The two oxidation pathways are nitrification and anaerobic ammonium oxidation (anammox). Nitrification is the oxidation of ammonia (NH3) with oxygen into nitrite followed by the oxidation of nitrite into nitrate. The first step is performed by ammonia-oxidizing microorganisms (e.g., Nitrosomonas and Nitrosococcus) and the second step by nitrite-oxidizing microorganisms (e.g., Nitrobacter). Anammox is a biochemical process of oxidizing ammonium (NH4+) into dinitrogen gas (N2) using nitrite as an electron acceptor. It occurs in the anammoxosome, a membrane bound compartment inside the cytoplasm, of anammox bacteria (e.g., Planctomycetes).

Modules complete in this genome:
  Denitrification, nitrate => nitrogen (M00529)
  Assimilatory nitrate reduction, nitrate => ammonia (M00531)
